Organism: Chlamydomonas reinhardtii
Source: MapMan bin assignment (MapMan 3, JGI v5.5)

Subgroup 1 (1):
CHLRE_01g004500v5

MapMan bin: secondary metabolism > sulfur-containing > glucosinolates > synthesis > aliphatic > methylthioalkylmalate isomerase large subunit (MAM-IL);amino acid metabolism
Parent bin: secondary metabolism > sulfur-containing > glucosinolates > synthesis > aliphatic
Child terms with annotated genes: secondary metabolism > sulfur-containing > glucosinolates > synthesis > aliphatic > methylthioalkylmalate isomerase large subunit (MAM-IL);amino acid metabolism > synthesis (1)
